Organism: Ventosimonas gracilis. Proteins placed by automatic annotation (unreviewed entries).

Sub-pathway: N(2)-acetyl-L-ornithine from L-glutamate
Step 1 of 4: amino-acid N-acetyltransferase (EC 2.3.1.1). Genes: argA (AXE65_04850, A0A139SPW7)
  L-glutamate + acetyl-CoA = N-acetyl-L-glutamate + CoA + H(+) [RHEA:24292]
Step 1 of 4: amino-acid N-acetyltransferase (EC 2.3.1.1); glutamate N-acetyltransferase (EC 2.3.1.35). Genes: argJ (AXE65_03945, A0A139SR97)
  L-glutamate + acetyl-CoA = N-acetyl-L-glutamate + CoA + H(+) [RHEA:24292]
  N(2)-acetyl-L-ornithine + L-glutamate = N-acetyl-L-glutamate + L-ornithine [RHEA:15349]
Step 2 of 4: acetylglutamate kinase (EC 2.7.2.8). Genes: argB (AXE65_11540, A0A139SW81)
  N-acetyl-L-glutamate + ATP = N-acetyl-L-glutamyl 5-phosphate + ADP [RHEA:14629]
Step 3 of 4: N-acetyl-gamma-glutamyl-phosphate reductase (EC 1.2.1.38). Genes: argC (AXE65_07935, A0A139SHC6)
  N-acetyl-L-glutamate 5-semialdehyde + phosphate + NADP(+) = N-acetyl-L-glutamyl 5-phosphate + NADPH + H(+) [RHEA:21588]
Step 4 of 4: acetylornithine transaminase (EC 2.6.1.11). Genes: argD (AXE65_04605, A0A139SQC6)
  N(2)-acetyl-L-ornithine + 2-oxoglutarate = N-acetyl-L-glutamate 5-semialdehyde + L-glutamate [RHEA:18049]

Sub-pathway: carbamoyl phosphate from bicarbonate
Step 1 of 1: carbamoyl-phosphate synthase (glutamine-hydrolyzing) (EC 6.3.5.5). Genes: carA (AXE65_00350, A0A139STS4)
  hydrogencarbonate + L-glutamine + 2 ATP + H2O = carbamoyl phosphate + L-glutamate + 2 ADP + phosphate + 2 H(+) [RHEA:18633]
  L-glutamine + H2O = L-glutamate + NH4(+) [RHEA:15889]
Step 1 of 1: carbamoyl-phosphate synthase (glutamine-hydrolyzing) (EC 6.3.5.5); carbamoyl-phosphate synthase (ammonia) (EC 6.3.4.16). Genes: carB (AXE65_00360, A0A139SU77)
  hydrogencarbonate + L-glutamine + 2 ATP + H2O = carbamoyl phosphate + L-glutamate + 2 ADP + phosphate + 2 H(+) [RHEA:18633]
  hydrogencarbonate + NH4(+) + 2 ATP = carbamoyl phosphate + 2 ADP + phosphate + 2 H(+) [RHEA:18029]

Sub-pathway: L-arginine from L-ornithine and carbamoyl phosphate
Step 2 of 3: argininosuccinate synthase (EC 6.3.4.5). Genes: argG (AXE65_00530, A0A139STX1)
  L-citrulline + L-aspartate + ATP = 2-(N(omega)-L-arginino)succinate + AMP + diphosphate + H(+) [RHEA:10932]
Step 3 of 3: argininosuccinate lyase (EC 4.3.2.1). Genes: argH (AXE65_11735, A0A139SW58)
  2-(N(omega)-L-arginino)succinate = fumarate + L-arginine [RHEA:24020]

Pathway: L-arginine biosynthesis (amino-acid biosynthesis) in Ventosimonas gracilis.
